Tetrahydrofolate interconversion in Massilia horti

Class: One-carbon metabolism. Proteins placed by automatic annotation (unreviewed entries).

Member: glycine hydroxymethyltransferase (EC 2.1.2.1). Genes: glyA (E4O92_14280, A0A4Y9T0A8)
  (6R)-5,10-methylene-5,6,7,8-tetrahydrofolate + glycine + H2O = (6S)-5,6,7,8-tetrahydrofolate + L-serine [RHEA:15481]
Member: methylenetetrahydrofolate reductase (NADH) (EC 1.5.1.54); methylenetetrahydrofolate reductase [NAD(P)H] (EC 1.5.1.20). Genes: metF (E4O92_17375, A0A4Y9SZD2)
  (6S)-5-methyl-5,6,7,8-tetrahydrofolate + NAD(+) = (6R)-5,10-methylene-5,6,7,8-tetrahydrofolate + NADH + H(+) [RHEA:19821]
Member: methenyltetrahydrofolate cyclohydrolase (EC 3.5.4.9); methylenetetrahydrofolate dehydrogenase (NADP(+)) (EC 1.5.1.5). Genes: folD (E4O92_23840, A0A4Y9SLW6)
  (6R)-5,10-methenyltetrahydrofolate + H2O = (6R)-10-formyltetrahydrofolate + H(+) [RHEA:23700]
  (6R)-5,10-methylene-5,6,7,8-tetrahydrofolate + NADP(+) = (6R)-5,10-methenyltetrahydrofolate + NADPH [RHEA:22812]
